Proline degradation

Organism: Oryza glumaepatula
Source: Plant Reactome R-OGU-1119337; GO: L-proline catabolic process (GO:0006562)

Inferred computationally, by protein orthology, from the curated rice pathway; names of forms and residue numbers follow that pathway's proteins.

Part of: Amino acid catabolism

Steps in order:

Step 1. Proline dehydrogenase
Inputs: FAD + L-Pro
Outputs: FADH2 + 1PYR-5COOH
Compartment: mitochondrial matrix
Catalyst: OGLUM10G17910, proline dehydrogenase activity (EC 1.5.5.2)
Where:
  L-Pro = L-proline zwitterion
  1PYR-5COOH = (S)-1-pyrroline-5-carboxylate
Next: step 2

Step 2. 1-pyrroline-5-carboxylate dehydrogenase
Inputs: H2O + 1PYR-5COOH [mitochondrial matrix] + NAD+ [mitochondrial matrix]
Outputs: NADH [mitochondrial matrix] + L-Glu [mitochondrial matrix]
Catalyst: Aldehyde dehydrogenase [mitochondrial matrix], L-glutamate gamma-semialdehyde dehydrogenase (NAD+) activity (EC 1.2.1.88)
Where:
  L-Glu = L-glutamate(1-)
  Aldehyde dehydrogenase = any of OGLUM09G12080, OGLUM06G11300, OGLUM02G31870, OGLUM02G05500

Members (5): OGLUM02G05500, OGLUM02G31870, OGLUM06G11300, OGLUM09G12080, OGLUM10G17910